# Phosphotransferase system (PTS) - Neisseria lisongii
KEGG pathway nls02060
Organism: Neisseria lisongii (Prokaryotes > Bacteria > Betaproteobacteria > Neisseria)
Projected from a reference pathway through KEGG orthologs, so not all of it need apply to this organism.
Class: Environmental Information Processing > Membrane transport

Interactions and regulation (reference wiring, genes placed by orthology):
ptsP activates PJU73_00395 [ptsH] by phosphorylation.
PJU73_00395 [ptsH] activates PJU73_00390 [manXa] by phosphorylation.
PJU73_00390 [manXa] is linked to D-Mannose 6-phosphate (relation type not given).
D-Mannose is linked to PJU73_00390 [manXa] (relation type not given).
Nitrogen is linked to ptsN (relation type not given).

Genes:
ptsP (PJU73_00400): phosphoenolpyruvate--protein phosphotransferase [K08483; EC 2.7.3.9]
PJU73_00395: HPr family phosphocarrier protein [K02784]
PJU73_00390: PTS mannose transporter subunit IIA [K02793; EC 2.7.1.191]
ptsN (PJU73_01805): PTS IIA-like nitrogen regulatory protein PtsN [K02806; EC 2.7.1.-]
